Lipoprotein biosynthesis (diacylglyceryl transfer) in Acetobacter persici

Class: Protein modification. Proteins placed by automatic annotation (unreviewed entries).

Member: phosphatidylglycerol--prolipoprotein diacylglyceryl transferase (EC 2.5.1.145). Genes: lgt (DmAi_16750, A0A6V8IAK9)
  L-cysteinyl-[prolipoprotein] + a 1,2-diacyl-sn-glycero-3-phospho-(1'-sn-glycerol) = an S-1,2-diacyl-sn-glyceryl-L-cysteinyl-[prolipoprotein] + sn-glycerol 1-phosphate + H(+) [RHEA:56712]
